3-deoxy-D-manno-octulosonate biosynthesis in Hymenobacter chitinivorans DSM 11115

Class: Carbohydrate biosynthesis. Proteins placed by automatic annotation (unreviewed entries).

Sub-pathway: 3-deoxy-D-manno-octulosonate from D-ribulose 5-phosphate
Step 2 of 3: 3-deoxy-8-phosphooctulonate synthase (EC 2.5.1.55). Genes: CLV45_4723 (A0A2M9AQR1)
  D-arabinose 5-phosphate + phosphoenolpyruvate + H2O = 3-deoxy-alpha-D-manno-2-octulosonate-8-phosphate + phosphate [RHEA:14053]
